Fatty acid beta-oxidation in Chryseobacterium cheonjiense

Class: Lipid metabolism. Proteins placed by automatic annotation (unreviewed entries).

Member: 3-hydroxyacyl-CoA dehydrogenase (EC 1.1.1.35). Genes: HHL20_07465 (A0A7Y0A614)
  a (3S)-3-hydroxyacyl-CoA + NAD(+) = a 3-oxoacyl-CoA + NADH + H(+) [RHEA:22432]
